Urea degradation in Crucibulum laeve

Class: Nitrogen metabolism. Proteins placed by automatic annotation (unreviewed entries).

Sub-pathway: CO(2) and NH(3) from urea (urease route)
Step 1 of 1: urease (EC 3.5.1.5). Genes: BDQ12DRAFT_687986 (A0A5C3M3B7)
  urea + 2 H2O + H(+) = hydrogencarbonate + 2 NH4(+) [RHEA:20557]
